# RNA polymerase - Candidatus Nanosynbacter sp. TM7-008
KEGG pathway nant03020
Organism: Candidatus Nanosynbacter sp. TM7-008 (Prokaryotes > Bacteria > Bacteria incertae sedis > Nanosynbacter)
Derived from the reference map by orthology, which does not show that the pathway is active here.
Only part of this genome's gene assignments is listed here.
Class: Genetic Information Processing > Transcription

Genes:
* rpoC (LRM48_002255): DNA-directed RNA polymerase subunit beta' [K03046; EC 2.7.7.6]
